TRNA-queuosine biosynthesis in Swingsia samuiensis

Class: tRNA modification. Proteins placed by automatic annotation (unreviewed entries).

Member: preQ1 synthase (EC 1.7.1.13). Genes: queF (E3D00_03090, A0A4Y6UGG9)
  7-aminomethyl-7-carbaguanine + 2 NADP(+) = 7-cyano-7-carbaguanine + 2 NADPH + 3 H(+) [RHEA:13409]
Member: tRNA-guanosine(34) preQ1 transglycosylase (EC 2.4.2.29). Genes: tgt (E3D00_06255, A0A4Y6ULI3)
  7-aminomethyl-7-carbaguanine + guanosine(34) in tRNA = 7-aminomethyl-7-carbaguanosine(34) in tRNA + guanine [RHEA:24104]
Member: S-adenosylmethionine:tRNA ribosyltransferase-isomerase (EC 2.4.99.17). Genes: queA (E3D00_06260, A0A4Y6UKN1)
  7-aminomethyl-7-carbaguanosine(34) in tRNA + S-adenosyl-L-methionine = epoxyqueuosine(34) in tRNA + adenine + L-methionine + 2 H(+) [RHEA:32155]
Member: epoxyqueuosine reductase (EC 1.17.99.6). Genes: queG (E3D00_06245, A0A4Y6UMF5)
  epoxyqueuosine(34) in tRNA + AH2 = queuosine(34) in tRNA + A + H2O [RHEA:32159]
